IMP biosynthesis via salvage pathway in Tissierella pigra

Class: Purine metabolism. Proteins placed by automatic annotation (unreviewed entries).

Sub-pathway: IMP from hypoxanthine
Step 1 of 1: hypoxanthine phosphoribosyltransferase (EC 2.4.2.8). Genes: hpt (FYJ83_06085, A0A6N7XWU9), hpt (FYJ83_08050, A0A6N7XYU5)
  GMP + diphosphate = guanine + 5-phospho-alpha-D-ribose 1-diphosphate [RHEA:25424]
  IMP + diphosphate = hypoxanthine + 5-phospho-alpha-D-ribose 1-diphosphate [RHEA:17973]
